Organism: Solanum tuberosum. PlantSEED functional roles with their genes and reactions; genes were assigned by protein similarity to curated Arabidopsis enzymes.

2-oxo-5-methylthiopentanoate transaminase (EC 2.6.1.-)
  genes: PGSC0003DMP400037134, PGSC0003DMP400029884
  8-Methylthio-2-octanoic acid + Amino-Acids-20 <=> Tetrahomomethionine + 2-Oxo-carboxylates
  10-Methylthio-2-decanoic acid + Amino-Acids-20 <=> Hexahomomethionine + 2-Oxo-carboxylates
  2-Oxo-6-methylthiohexanoic acid + Amino-Acids-20 <=> Dihomomethionine + 2-Oxo-carboxylates
  9-Methylthio-2-nonanoic acid + Amino-Acids-20 <=> Pentahomomethionine + 2-Oxo-carboxylates
  2-Oxo-7-methylthioheptanoic acid + Amino-Acids-20 <=> Trihomomethionine + 2-Oxo-carboxylates
  2-Oxo-5-methylthiopentanoic acid + Amino-Acids-20 <=> Homomethionine + 2-Oxo-carboxylates

PlantSEED subsystem: Homomethionine biosynthesis.
Class: Amino acids; Specialized metabolism
MetaCyc pathways covered: L-homomethionine biosynthesis; aliphatic glucosinolate biosynthesis, side chain elongation cycle